Steroid degradation - Pyrobaculum ferrireducens
KEGG pathway pyr00984
Organism: Pyrobaculum ferrireducens (Prokaryotes > Archaea > Thermoproteota > Pyrobaculum)
Derived from the reference map by orthology, which does not show that the pathway is active here.
Class: Metabolism > Xenobiotics biodegradation and metabolism

Reactions:
3-[(3aS,4S,5R,7aS)-5-Hydroxy-7a-methyl-1-oxooctahydro-1H-inden-4-yl]-3-oxopropanoyl-CoA => Acetyl-CoA + (3aS,4S,5R,7aS)-5-Hydroxy-7a-methyl-1-oxooctahydro-1H-indene-4-carboxyl-CoA. 3-[(3aS,4S,5R,7aS)-5-Hydroxy-7a-methyl-1-oxooctahydro-1H-inden-4-yl]-3-oxopropanoyl-CoA + CoA <=> (3aS,4S,5R,7aS)-5-Hydroxy-7a-methyl-1-oxooctahydro-1H-indene-4-carboxyl-CoA + Acetyl-CoA (R13479, EC 2.3.1.16). Catalysed by acetyl-CoA acyltransferase: P186_0831.
9-Carboxy-6-methyl-3,7-dioxononanoyl-CoA => Acetyl-CoA + 7-Carboxy-4-methyl-5-oxoheptanoyl-CoA. 9-Carboxy-6-methyl-3,7-dioxononanoyl-CoA + CoA <=> 7-Carboxy-4-methyl-5-oxoheptanoyl-CoA + Acetyl-CoA (R13483, EC 2.3.1.16). Catalysed by acetyl-CoA acyltransferase: P186_0831.
3,24-Dioxocholest-4-en-26-oyl-CoA => Propanoyl-CoA + 3-Oxochol-4-en-24-oyl-CoA. 3,24-Dioxocholest-4-en-26-oyl-CoA + CoA <=> 3-Oxochol-4-en-24-oyl-CoA + Propanoyl-CoA (R13467, EC 2.3.1.16). Catalysed by acetyl-CoA acyltransferase: P186_0831.
3,22-Dioxochol-4-en-24-oyl-CoA => Acetyl-CoA + 3-Oxopregnene-20-carboxyl-CoA. 3,22-Dioxochol-4-en-24-oyl-CoA + CoA <=> 3-Oxopregnene-20-carboxyl-CoA + Acetyl-CoA (R13471, EC 2.3.1.16). Catalysed by acetyl-CoA acyltransferase: P186_0831.
